Organism: Companilactobacillus kimchiensis. Proteins placed by automatic annotation (unreviewed entries).

Sub-pathway: protein N(6)-(lipoyl)lysine from lipoate
Step 1 of 2: lipoate--protein ligase (EC 6.3.1.20). Genes: IV57_GL000991 (A0A0R2LL05)
  L-lysyl-[lipoyl-carrier protein] + (R)-lipoate + ATP = N(6)-[(R)-lipoyl]-L-lysyl-[lipoyl-carrier protein] + AMP + diphosphate + H(+) [RHEA:49288]

Pathway: protein lipoylation via exogenous pathway (protein modification) in Companilactobacillus kimchiensis.
